Protoheme biosynthesis in Oryza nivara

Class: Porphyrin-containing compound metabolism. Proteins placed by automatic annotation (unreviewed entries).

Sub-pathway: protoheme from protoporphyrin-IX
Step 1 of 1: protoporphyrin ferrochelatase (EC 4.98.1.1). Genes: ONIVA05G14060 (A0A0E0HDC8), ONIVA09G04580 (A0A0E0IHL7)
  heme b + 2 H(+) = protoporphyrin IX + Fe(2+) [RHEA:22584]
